Aor_draft (panAsp-GEM): Glycerol metabolism
Organism: Aspergillus oryzae
29 reactions and 20 genes.

1. Dihydroxyacetone kinase, EC 2.7.1.29
   ATP + glycerone => ADP + glycerone phosphate  (cytoplasm)
   Genes: AO090120000396

2. Glycerol 3-phosphate dehydrogenase, EC 1.1.1.8
   NADH + glycerone phosphate => sn-glycerol 3-phosphate + NAD(+)  (cytoplasm)
   Genes: AO090011000879

3. Glycerol-3-phosphate dehydrogenase, EC 1.1.99.5
   sn-glycerol 3-phosphate [cytoplasm] + FAD [mitochondrion] => glycerone phosphate [cytoplasm] + FADH2 [mitochondrion]
   Genes: AO090005001646

4. Glycerol 3-phosphate dehydrogenase, EC 1.1.1.8
   NADH + glycerone phosphate => sn-glycerol 3-phosphate + NAD(+)  (cytoplasm)
   Genes: AO090005000883

5. Glycerol-3-phosphate dehydrogenase, EC 1.1.99.5
   sn-glycerol 3-phosphate [cytoplasm] + FAD [mitochondrion] => glycerone phosphate [cytoplasm] + FADH2 [mitochondrion]
   Genes: AO090005000038

6. Glycerol 3-phosphatase, EC 3.1.3.21
   sn-glycerol 3-phosphate + H2O => glycerol + phosphate  (cytoplasm)
   Genes: AO090038000367

7. Glycerol dehydrogenase, EC 1.1.1.6
   glycerol + NAD(+) => glycerone + NADH  (cytoplasm)
   Genes: AO090005000207

8. Glycerol dehydrogenase (NADP), EC 1.1.1.72
   glycerone + NADPH => glycerol + NADP(+)  (cytoplasm)
   Genes: AO090003001045;AO090009000563

9. Glycerol dehydrogenase, EC 1.1.1.6
   glycerol + NAD(+) => glycerone + NADH  (cytoplasm)
   Genes: AO090010000381

10. D-Arabinose 1-dehydrogenase (NAD(P)), EC 1.1.1.72
   glycerone + NADPH => glycerol + NADP(+)  (cytoplasm)
   Genes: AO090003001045;AO090009000563

11. D-Arabinose 1-dehydrogenase (NAD(P)), EC 1.1.1.6
   glycerol + NAD(+) => glycerone + NADH  (cytoplasm)
   Genes: AO090011000614

12. Glycerol dehydrogenase, EC 1.1.1.6
   glycerol + NAD(+) => glycerone + NADH  (cytoplasm)
   Genes: AO090038000442

13. Alcohol oxidase, EC 1.1.3.13
   glycerol + oxygen => D-glyceraldehyde + hydrogen peroxide  (cytoplasm)
   Genes: AO090001000447

14. Glycerol dehydrogenase (NADP), EC 1.1.1.72
   D-glyceraldehyde + NADPH => glycerol + NADP(+)  (cytoplasm)
   Genes: AO090003001045;AO090009000563

15. Alcohol oxidase, EC 1.1.3.13
   glycerol + oxygen => D-glyceraldehyde + hydrogen peroxide  (cytoplasm)
   Genes: AO090001000230

16. D-Arabinose 1-dehydrogenase (NAD(P)), EC 1.1.1.72
   D-glyceraldehyde + NADPH => glycerol + NADP(+)  (cytoplasm)
   Genes: AO090003001045;AO090009000563

17. Alcohol oxidase, EC 1.1.3.13
   glycerol + oxygen => glycerone + hydrogen peroxide  (cytoplasm)
   Genes: AO090001000447

18. Alcohol oxidase, EC 1.1.3.13
   glycerol + oxygen => glycerone + hydrogen peroxide  (cytoplasm)
   Genes: AO090001000230

19. NAD-dependent alcohol dehydrogenase, EC 1.1.1.1
   glycerol + NAD(+) <=> D-glyceraldehyde + NADH  (cytoplasm)
   Genes: AO090012000375;AO090005000125

20. NAD-dependent alcohol dehydrogenase, EC 1.1.1.1
   glycerol + NAD(+) <=> D-glyceraldehyde + NADH  (cytoplasm)
   Genes: AO090012000375;AO090005000125

21. NAD-dependent alcohol dehydrogenase, EC 1.1.1.1
   glycerol + NAD(+) <=> D-glyceraldehyde + NADH  (cytoplasm)
   Genes: AO090009000634

22. NAD-dependent alcohol dehydrogenase, EC 1.1.1.1
   glycerol + NAD(+) <=> D-glyceraldehyde + NADH  (cytoplasm)
   Genes: AO090038000108

23. NAD-dependent alcohol dehydrogenase, EC 1.1.1.1
   glycerol + NAD(+) <=> D-glyceraldehyde + NADH  (cytoplasm)
   Genes: AO090003001407

24. NADP-dependent alcohol dehydrogenase, EC 1.1.1.2
   glycerol + NADP(+) <=> D-glyceraldehyde + NADPH  (cytoplasm)
   Genes: AO090010000668;AO090005001358;AO090023000460

25. NADP-dependent alcohol dehydrogenase, EC 1.1.1.2
   glycerol + NADP(+) <=> D-glyceraldehyde + NADPH  (cytoplasm)
   Genes: AO090010000668;AO090005001358;AO090023000460

26. NADP-dependent alcohol dehydrogenase, EC 1.1.1.2
   glycerol + NADP(+) <=> D-glyceraldehyde + NADPH  (cytoplasm)
   Genes: AO090010000668;AO090005001358;AO090023000460

27. NADP-dependent alcohol dehydrogenase, EC 1.1.1.2
   glycerol + NADP(+) <=> D-glyceraldehyde + NADPH  (cytoplasm)
   Genes: AO090003000751

28. Glycerol kinase, EC 2.7.1.30
   ATP + glycerol => ADP + sn-glycerol 3-phosphate  (cytoplasm)
   Genes: AO090003001067;AO090001000509

29. Glycerol kinase, EC 2.7.1.30
   ATP + glycerol => ADP + sn-glycerol 3-phosphate  (cytoplasm)
   Genes: AO090003001067;AO090001000509